Organism: Marchantia polymorpha
Source: MapMan bin assignment (PLAZA 5.0)

Histone (7):
Mapoly0036s0142, Mapoly0046s0057, Mapoly0134s0002, Mapoly0007s0226, Mapoly0028s0075, Mapoly0007s0080, Mapoly0090s0046

Histone (6):
Mapoly0102s0026, Mapoly0002s0112, Mapoly0218s0011, Mapoly0214s0011, Mapoly0053s0016, Mapoly0034s0111

Histone (7):
Mapoly0105s0008, Mapoly0102s0037, Mapoly0003s0088, Mapoly0006s0250, Mapoly0003s0086, Mapoly0123s0001, Mapoly0037s0056

Histone (8):
Mapoly0214s0010 Mapoly0010s0210 Mapoly0010s0212 Mapoly0214s0009 Mapoly0010s0211 Mapoly0172s0018 Mapoly0172s0017 Mapoly0117s0022

MapMan bin: Chromatin organisation > chromatin structure > DNA wrapping
Identifier: 12.1.1
Parent bin: Chromatin organisation > chromatin structure
Child terms with annotated genes: Chromatin organisation > chromatin structure > DNA wrapping > histone (H2A) (7); Chromatin organisation > chromatin structure > DNA wrapping > histone (H2B) (6); Chromatin organisation > chromatin structure > DNA wrapping > histone (H3) (7); Chromatin organisation > chromatin structure > DNA wrapping > histone (H4) (8)
